Organism: Atlantibacter hermannii NBRC 105704. Proteins placed by automatic annotation (unreviewed entries).

Sub-pathway: chorismate from D-erythrose 4-phosphate and phosphoenolpyruvate
Step 1 of 7: 3-deoxy-7-phosphoheptulonate synthase (EC 2.5.1.54). Genes: aroH (EH105704_01_00550, H5UYP6), aroF (EH105704_15_00750, H5V655), aroG (EH105704_23_00360, H5V7G0)
  D-erythrose 4-phosphate + phosphoenolpyruvate + H2O = 7-phospho-2-dehydro-3-deoxy-D-arabino-heptonate + phosphate [RHEA:14717]
Step 2 of 7: 3-dehydroquinate synthase (EC 4.2.3.4). Genes: aroB (EH105704_07_00460, H5V3C1)
  7-phospho-2-dehydro-3-deoxy-D-arabino-heptonate = 3-dehydroquinate + phosphate [RHEA:21968]
Step 3 of 7: 3-dehydroquinate dehydratase (EC 4.2.1.10). Genes: aroQ (EH105704_13_00690, H5V5M4)
  3-dehydroquinate = 3-dehydroshikimate + H2O [RHEA:21096]
Step 4 of 7: shikimate dehydrogenase (NADP(+)) (EC 1.1.1.25). Genes: aroE (EH105704_27_00030, H5V7R1)
  shikimate + NADP(+) = 3-dehydroshikimate + NADPH + H(+) [RHEA:17737]
Step 5 of 7: shikimate kinase (EC 2.7.1.71). Genes: aroK (EH105704_07_00470, H5V3C2), aroL (EH105704_10_00390, H5V4M4)
  shikimate + ATP = 3-phosphoshikimate + ADP + H(+) [RHEA:13121]
Step 6 of 7: 3-phosphoshikimate 1-carboxyvinyltransferase (EC 2.5.1.19). Genes: aroA (EH105704_01_04730, H5UX32)
  3-phosphoshikimate + phosphoenolpyruvate = 5-O-(1-carboxyvinyl)-3-phosphoshikimate + phosphate [RHEA:21256]
Step 7 of 7: chorismate synthase (EC 4.2.3.5). Genes: aroC (EH105704_01_07750, H5UXY2)
  5-O-(1-carboxyvinyl)-3-phosphoshikimate = chorismate + phosphate [RHEA:21020]

Pathway: chorismate biosynthesis (metabolic intermediate biosynthesis) in Atlantibacter hermannii NBRC 105704.
